Organism: Glycine max
Source: MapMan bin assignment (PLAZA 5.0)

Genes assigned to this bin (5):
- LOC100782221 (ascorbate transporter, chloroplastic)
- LOC100784401 (ascorbate transporter, chloroplastic)
- LOC100787020 (sodium-dependent phosphate transport protein 1, chloroplastic)
- LOC100792104 (sodium-dependent phosphate transport protein 1, chloroplastic)
- LOC100793618 (ascorbate transporter, chloroplastic)

MapMan bin: Redox homeostasis > ascorbate-based redox regulation > ascorbate metabolism > ascorbate transporter
Identifier: 10.5.6.3
Parent bin: Redox homeostasis > ascorbate-based redox regulation > ascorbate metabolism
